Pathway: Ribosome - Actinomyces graevenitzii
KEGG pathway agh03010
Organism: Actinomyces graevenitzii (Prokaryotes > Bacteria > Actinomycetota > Actinomyces)
Projected from a reference pathway through KEGG orthologs, so not all of it need apply to this organism.
Class: Genetic Information Processing > Translation

## Genes
* rpsA (M3I41_03875): 30S ribosomal protein S1 [K02945]
* rpsB (M3I41_05630): 30S ribosomal protein S2 [K02967]
* rpsC (M3I41_07645): 30S ribosomal protein S3 [K02982]
* rpsD (M3I41_04305): 30S ribosomal protein S4 [K02986]
* rpsE (M3I41_07590): 30S ribosomal protein S5 [K02988]
* rpsF (M3I41_08980): 30S ribosomal protein S6 [K02990]
* rpsG (M3I41_07705): 30S ribosomal protein S7 [K02992]
* rpsH (M3I41_07605): 30S ribosomal protein S8 [K02994]
* rpsI (M3I41_07480): 30S ribosomal protein S9 [K02996]
* rpsJ (M3I41_07680): 30S ribosomal protein S10 [K02946]
* rpsK (M3I41_07545): 30S ribosomal protein S11 [K02948]
* rpsL (M3I41_07710): 30S ribosomal protein S12 [K02950]
* rpsM (M3I41_07550): 30S ribosomal protein S13 [K02952]
* M3I41_07610: type Z 30S ribosomal protein S14 [K02954]
* rpsO (M3I41_05525): 30S ribosomal protein S15 [K02956]
* rpsP (M3I41_05705): 30S ribosomal protein S16 [K02959]
* rpsQ (M3I41_07630): 30S ribosomal protein S17 [K02961]
* rpsR (M3I41_08970): 30S ribosomal protein S18 [K02963]
* rpsS (M3I41_07655): 30S ribosomal protein S19 [K02965]
* rpsT (M3I41_05770): 30S ribosomal protein S20 [K02968]
* rplA (M3I41_02275): 50S ribosomal protein L1 [K02863]
* rplB (M3I41_07660): 50S ribosomal protein L2 [K02886]
* rplC (M3I41_07675): 50S ribosomal protein L3 [K02906]
* rplD (M3I41_07670): 50S ribosomal protein L4 [K02926]
* rplE (M3I41_07615): 50S ribosomal protein L5 [K02931]
* rplF (M3I41_07600): 50S ribosomal protein L6 [K02933]
* rplL (M3I41_02290): 50S ribosomal protein L7/L12 [K02935]
* rplI (M3I41_08965): 50S ribosomal protein L9 [K02939]
* rplJ (M3I41_02285): 50S ribosomal protein L10 [K02864]
* rplK (M3I41_02270): 50S ribosomal protein L11 [K02867]
* rplM (M3I41_07485): 50S ribosomal protein L13 [K02871]
* rplN (M3I41_07625): 50S ribosomal protein L14 [K02874]
* rplO (M3I41_07580): 50S ribosomal protein L15 [K02876]
* rplP (M3I41_07640): 50S ribosomal protein L16 [K02878]
* rplQ (M3I41_07535): 50S ribosomal protein L17 [K02879]
* rplR (M3I41_07595): 50S ribosomal protein L18 [K02881]
* rplS (M3I41_05685): 50S ribosomal protein L19 [K02884]
* rplT (M3I41_06635): 50S ribosomal protein L20 [K02887]
* rplU (M3I41_03220): 50S ribosomal protein L21 [K02888]
* rplV (M3I41_07650): 50S ribosomal protein L22 [K02890]
* rplW (M3I41_07665): 50S ribosomal protein L23 [K02892]
* rplX (M3I41_07620): 50S ribosomal protein L24 [K02895]
* M3I41_08015: 50S ribosomal protein L25/general stress protein Ctc [K02897]
* rpmA (M3I41_03225): 50S ribosomal protein L27 [K02899]
* rpmB (M3I41_03140): 50S ribosomal protein L28 [K02902]
* rpmC (M3I41_07635): 50S ribosomal protein L29 [K02904]
* rpmD (M3I41_07585): 50S ribosomal protein L30 [K02907]
* rpmE (M3I41_02995): 50S ribosomal protein L31 [K02909]
* rpmF (M3I41_03410): 50S ribosomal protein L32 [K02911]
* rpmG (M3I41_02225): 50S ribosomal protein L33 [K02913]
* rpmH (M3I41_09110): 50S ribosomal protein L34 [K02914]
* rpmI (M3I41_06640): 50S ribosomal protein L35 [K02916]
* rpmJ (M3I41_07555): 50S ribosomal protein L36 [K02919]
* M3I41_08350: 23S ribosomal RNA [K01980]
